Organism: Boechera stricta
Source: PlantRegMap
Method: promoter motif matches that lie in conserved elements or pass the FunTFBS conservation filter

Targets with a functional binding site (FunTFBS) (31):
Bostr.0697s0077, Bostr.10273s0071, Bostr.10273s0171, Bostr.11793s0042, Bostr.13129s0411, Bostr.13129s0438, Bostr.13671s0260, Bostr.13671s0277, Bostr.14547s0015, Bostr.1460s0015, Bostr.15697s0093, Bostr.15697s0163, Bostr.19424s0557, Bostr.19424s0990, Bostr.19424s0991, Bostr.19427s0058, Bostr.24513s0188, Bostr.25219s0446, Bostr.25542s0104, Bostr.25993s0246, Bostr.25993s0443, Bostr.25993s0444, Bostr.26833s0660, Bostr.29344s0005, Bostr.5763s0038,
Bostr.7128s0427, Bostr.7128s0428, Bostr.7867s1004, Bostr.7867s1209, Bostr.9345s0014, Bostr.9600s0033

Targets with a motif in a conserved element (98):
Bostr.0556s0375, Bostr.0556s0576, Bostr.0556s0741, Bostr.0556s0760, Bostr.0568s0023, Bostr.0568s0024, Bostr.0568s0133, Bostr.0597s0056, Bostr.0697s0095, Bostr.10040s0321, Bostr.10180s0002, Bostr.10273s0194, Bostr.12659s0158, Bostr.12659s0408, Bostr.12659s0409, Bostr.12659s0410, Bostr.12722s0040, Bostr.13129s0374, Bostr.13671s0255, Bostr.15654s0044, Bostr.15697s0331, Bostr.16335s0079, Bostr.18351s0051, Bostr.18351s0148, Bostr.19046s0026,
Bostr.19046s0027, Bostr.19046s0030, Bostr.19412s0004, Bostr.19424s0148, Bostr.19424s0562, Bostr.19424s0616, Bostr.19424s0762, Bostr.19424s0806, Bostr.20129s0206, Bostr.20129s0232, Bostr.2199s0030, Bostr.22157s0128, Bostr.22252s0113, Bostr.22252s0114, Bostr.22252s0134, Bostr.23794s0017, Bostr.23794s0052, Bostr.23794s0349, Bostr.23794s0386, Bostr.23794s0484, Bostr.23794s0703, Bostr.23794s0837, Bostr.25219s0029, Bostr.25219s0120, Bostr.25219s0121,
Bostr.25219s0300, Bostr.25219s0301, Bostr.25463s0320, Bostr.25463s0384, Bostr.25494s0018, Bostr.25542s0028, Bostr.2570s0025, Bostr.2570s0153, Bostr.25993s0497, Bostr.25993s0546, Bostr.25993s0578, Bostr.2618s0011, Bostr.26527s0025, Bostr.26527s0213, Bostr.26833s0724, Bostr.26833s0861, Bostr.26959s0058, Bostr.26959s0383, Bostr.26959s0401, Bostr.2902s0174, Bostr.2902s0394, Bostr.29223s0123, Bostr.29827s0200, Bostr.30275s0326, Bostr.3288s0121,
Bostr.3640s0070, Bostr.3640s0071, Bostr.3751s0022, Bostr.5022s0128, Bostr.5022s0136, Bostr.5325s0023, Bostr.6251s0015, Bostr.6251s0062, Bostr.6758s0056, Bostr.6758s0084, Bostr.7128s0184, Bostr.7128s0214, Bostr.7128s0251, Bostr.7305s0057, Bostr.7867s0038, Bostr.7867s0218, Bostr.7867s0377, Bostr.7867s0873, Bostr.7867s1355, Bostr.7867s1385, Bostr.9017s0032, Bostr.9600s0034, Bostr.9638s0011

Regulon: Bostr.2983s0050 targets
